# Predicted complex CUEDC2-GTF2A1-GTF2A2-LMAN1L and others
Organism: Homo sapiens
Complex Portal accession: CPX-21260

Components:
1. TAF4 (Transcription initiation factor TFIID subunit 4, UniProt O00268)
2. TBP (TATA-box-binding protein, UniProt P20226)
3. TAF1 (Transcription initiation factor TFIID subunit 1, UniProt P21675)
4. TAF6 (Transcription initiation factor TFIID subunit 6, UniProt P49848)
5. GTF2A1 (Transcription initiation factor IIA subunit 1, UniProt P52655)
6. GTF2A2 (Transcription initiation factor IIA subunit 2, UniProt P52657)
7. TBPL1 (TATA box-binding protein-like 1, UniProt P62380)
8. TAF10 (Transcription initiation factor TFIID subunit 10, UniProt Q12962)
9. TAF5 (Transcription initiation factor TFIID subunit 5, UniProt Q15542)
10. TAF13 (Transcription initiation factor TFIID subunit 13, UniProt Q15543)
11. TAF11 (Transcription initiation factor TFIID subunit 11, UniProt Q15544)
12. TAF7 (Transcription initiation factor TFIID subunit 7, UniProt Q15545)
13. TAF12 (Transcription initiation factor TFIID subunit 12, UniProt Q16514)
14. TAF9 (Transcription initiation factor TFIID subunit 9, UniProt Q16594)
15. TAF7L (Transcription initiation factor TFIID subunit 7-like, UniProt Q5H9L4)
16. TAF3 (Transcription initiation factor TFIID subunit 3, UniProt Q5VWG9)
17. TAF2 (Transcription initiation factor TFIID subunit 2, UniProt Q6P1X5)
18. UNC13D (Protein unc-13 homolog D, UniProt Q70J99)
19. TAF8 (Transcription initiation factor TFIID subunit 8, UniProt Q7Z7C8)
20. TAF4B (Transcription initiation factor TFIID subunit 4B, UniProt Q92750)
21. SPATA25 (Spermatogenesis-associated protein 25, UniProt Q9BR10)
22. CUEDC2 (CUE domain-containing protein 2, UniProt Q9H467)
23. LMAN1L (Protein ERGIC-53-like, UniProt Q9HAT1)
24. TAF9B (Transcription initiation factor TFIID subunit 9B, UniProt Q9HBM6)

hu.MAP: huMAP3_14501.1
Evidence: machine learning method evidence used in automatic assertion (ECO:0008004)